Molybdopterin biosynthesis in Agrobacterium tumefaciens

Class: Cofactor biosynthesis. Proteins placed by automatic annotation (unreviewed entries).

Member: molybdopterin synthase (EC 2.8.1.12). Genes: RU07_15660 (A0A0D0KPC4)
  2 [molybdopterin-synthase sulfur-carrier protein]-C-terminal-Gly-aminoethanethioate + cyclic pyranopterin phosphate + H2O = molybdopterin + 2 [molybdopterin-synthase sulfur-carrier protein]-C-terminal Gly-Gly + 2 H(+) [RHEA:26333]
Member: molybdopterin molybdotransferase (EC 2.10.1.1). Genes: RU07_19970 (A0A0D0KPV8)
  adenylyl-molybdopterin + molybdate = Mo-molybdopterin + AMP + H(+) [RHEA:35047]
Member: GTP 3',8-cyclase (EC 4.1.99.22). Genes: moaA (RU07_19865, A0A0D0J0G1)
  GTP + AH2 + S-adenosyl-L-methionine = (8S)-3',8-cyclo-7,8-dihydroguanosine 5'-triphosphate + 5'-deoxyadenosine + L-methionine + A + H(+) [RHEA:49576]
Member: cyclic pyranopterin monophosphate synthase (EC 4.6.1.17). Genes: moaC (RU07_19975, A0A0D0KI31)
  (8S)-3',8-cyclo-7,8-dihydroguanosine 5'-triphosphate = cyclic pyranopterin phosphate + diphosphate [RHEA:49580]
Other members. Genes: RU07_13265 (A0A0D0KTW3)
